Phosphatidylglycerol biosynthesis in Gracilibacillus boraciitolerans JCM 21714

Class: Phospholipid metabolism. Proteins placed by automatic annotation (unreviewed entries).

Sub-pathway: phosphatidylglycerol from CDP-diacylglycerol
Step 1 of 2: CDP-diacylglycerol--glycerol-3-phosphate 1-phosphatidyltransferase (EC 2.7.8.5). Genes: JCM21714_496 (W4VDR8)
  a CDP-1,2-diacyl-sn-glycerol + sn-glycerol 3-phosphate = a 1,2-diacyl-sn-glycero-3-phospho-(1'-sn-glycero-3'-phosphate) + CMP + H(+) [RHEA:12593]
